# Glycolysis / Gluconeogenesis - Corynebacterium lehmanniae WGS1525
KEGG pathway cleh00010
Organism: Corynebacterium lehmanniae WGS1525
The steps and any description are KEGG's general ones. This genome's genes are matched to them by orthology.
Only part of this genome's gene assignments is listed here.
Class: Metabolism > Carbohydrate metabolism

Glycolysis is the process of converting glucose into pyruvate and generating small amounts of ATP (energy) and NADH (reducing power). It is a central pathway that produces important precursor metabolites: six-carbon compounds of glucose-6P and fructose-6P and three-carbon compounds of glycerone-P, glyceraldehyde-3P, glycerate-3P, phosphoenolpyruvate, and pyruvate. Acetyl-CoA, another important precursor metabolite, is produced by oxidative decarboxylation of pyruvate. When the enzyme genes of this pathway are examined in completely sequenced genomes, the reaction steps of three-carbon compounds from glycerone-P to pyruvate form a conserved core module, which is found in almost all organisms and which sometimes contains operon structures in bacterial genomes. Gluconeogenesis is a synthesis pathway of glucose from noncarbohydrate precursors. It is essentially a reversal of glycolysis with minor variations of alternative paths.

Reactions:
- Phosphoenolpyruvate => Pyruvate. ATP + Pyruvate <=> ADP + Phosphoenolpyruvate (R00200, EC 2.7.1.40). Catalysed by pyruvate kinase: pyk (ACF3NP_02430).
- Enzyme N6-(dihydrolipoyl)lysine <=> Enzyme N6-(lipoyl)lysine. Enzyme N6-(dihydrolipoyl)lysine + NAD+ <=> Enzyme N6-(lipoyl)lysine + NADH + H+ (R07618, EC 1.8.1.4). Catalysed by dihydrolipoyl dehydrogenase: lpdA (ACF3NP_09165).
- D-Glucose 1-phosphate <=> alpha-D-Glucose 6-phosphate (R00959, EC 5.4.2.2). Catalysed by phosphoglucomutase: pgm (ACF3NP_00630).
